Monobactam biosynthesis - Xenorhabdus hominickii
KEGG pathway xho00261
Organism: Xenorhabdus hominickii (Prokaryotes > Bacteria > Enterobacteria > Xenorhabdus)
Projected from a reference pathway through KEGG orthologs, so not all of it need apply to this organism.
Class: Metabolism > Biosynthesis of other secondary metabolites

Monobactams are beta-lactam antibiotics containing a monocyclic beta-lactam nucleus, which is structurally different from penicillin and cephalosporin core structures with another fused ring. This diagram shows biosynthesis of nocardicin A, a naturally occurring monobactam, via the pentapeptide formed by condensation of L-4-hydroxyphenylglycine (L-pHPG), L-arginine and L-serine. Other naturally occurring monobactams are also shown but the biosynthetic pathway is not yet fully characterized. Sulfazecin and other 3-aminomonobactamic acid derivatives are derived from serine or threonine, and tabtoxinine-beta-lactam is a phytotoxin. Aztreonam, a synthetic monobactam originally isolated as SQ 26,180 from Chromobacterium violaceum, is the first clinically used monobactam.

## Reactions
  L-4-Hydroxyphenylglycine + L-Arginine + L-Serine => Nocardicin G. 5 ATP + 3 L-4-Hydroxyphenylglycine + L-Arginine + L-Serine + H2O <=> 5 AMP + 5 Diphosphate + Nocardicin G + L-4-Hydroxyphenylglycyl-L-arginine (R10880). Catalysed by MbtH protein: A9255_16955, A9255_12795.
  L-Aspartate => 4-Phospho-L-aspartate. ATP + L-Aspartate <=> ADP + 4-Phospho-L-aspartate (R00480, EC 2.7.2.4). Catalysed by aspartate kinase: A9255_18485; bifunctional aspartokinase / homoserine dehydrogenase 1: A9255_11905; bifunctional aspartokinase / homoserine dehydrogenase 2: A9255_14720.
  Sulfate => Adenylyl sulfate. ATP + Sulfate <=> Diphosphate + Adenylyl sulfate (R00529, EC 2.7.7.4). Catalysed by sulfate adenylyltransferase subunit 1: A9255_19265; sulfate adenylyltransferase subunit 2: A9255_19260.
  Pyruvate + L-Aspartate 4-semialdehyde => (2S,4S)-4-Hydroxy-2,3,4,5-tetrahydrodipicolinate. L-Aspartate 4-semialdehyde + Pyruvate <=> (2S,4S)-4-Hydroxy-2,3,4,5-tetrahydrodipicolinate + H2O (R10147, EC 4.3.3.7). Catalysed by 4-hydroxy-tetrahydrodipicolinate synthase: A9255_03365.
  (2S,4S)-4-Hydroxy-2,3,4,5-tetrahydrodipicolinate => 2,3,4,5-Tetrahydrodipicolinate. 2,3,4,5-Tetrahydrodipicolinate + NAD+ + H2O <=> (2S,4S)-4-Hydroxy-2,3,4,5-tetrahydrodipicolinate + NADH + H+ (R04198, EC 1.17.1.8). Catalysed by 4-hydroxy-tetrahydrodipicolinate reductase: A9255_12085.
  (2S,4S)-4-Hydroxy-2,3,4,5-tetrahydrodipicolinate => 2,3,4,5-Tetrahydrodipicolinate. 2,3,4,5-Tetrahydrodipicolinate + NADP+ + H2O <=> (2S,4S)-4-Hydroxy-2,3,4,5-tetrahydrodipicolinate + NADPH + H+ (R04199, EC 1.17.1.8). Catalysed by 4-hydroxy-tetrahydrodipicolinate reductase: A9255_12085.

## Other genes on the map
  A9255_15220: aspartate-semialdehyde dehydrogenase [K00133; EC 1.2.1.11]
